Organism: Desulfatibacillum alkenivorans DSM 16219. Proteins placed by automatic annotation (unreviewed entries).

Sub-pathway: 1,4-dihydroxy-2-naphthoate from chorismate
Step 2 of 7: 2-succinyl-5-enolpyruvyl-6-hydroxy-3-cyclohexene-1-carboxylic-acid synthase (EC 2.2.1.9). Genes: menD (SAMN02745216_02195, A0A1M6LV99)
  isochorismate + 2-oxoglutarate + H(+) = 5-enolpyruvoyl-6-hydroxy-2-succinyl-cyclohex-3-ene-1-carboxylate + CO2 [RHEA:25593]
Step 6 of 7: 1,4-dihydroxy-2-naphthoyl-CoA synthase (EC 4.1.3.36). Genes: menB (SAMN02745216_02196, A0A1M6LV75)
  2-succinylbenzoyl-CoA + H(+) = 1,4-dihydroxy-2-naphthoyl-CoA + H2O [RHEA:26562]

Pathway: 1,4-dihydroxy-2-naphthoate biosynthesis (quinol/quinone metabolism) in Desulfatibacillum alkenivorans DSM 16219.
